Monobactam biosynthesis - Pseudomonas fuscovaginae
KEGG pathway pfuv00261
Organism: Pseudomonas fuscovaginae (Prokaryotes > Bacteria > other Gammaproteobacteria > Pseudomonas)
Genes are placed on KEGG's reference pathway by orthology. The organism may not use every step.
Only part of this genome's gene assignments is listed here.
Class: Metabolism > Biosynthesis of other secondary metabolites

Reactions:
- Sulfate => Adenylyl sulfate. ATP + Sulfate <=> Diphosphate + Adenylyl sulfate (R00529, EC 2.7.7.4). Catalysed by bifunctional enzyme CysN/CysC: cysN (NLK61_18355); sulfate adenylyltransferase subunit 2: cysD (NLK61_18350).
- (2S,4S)-4-Hydroxy-2,3,4,5-tetrahydrodipicolinate => 2,3,4,5-Tetrahydrodipicolinate. 2,3,4,5-Tetrahydrodipicolinate + NAD+ + H2O <=> (2S,4S)-4-Hydroxy-2,3,4,5-tetrahydrodipicolinate + NADH + H+ (R04198, EC 1.17.1.8). Catalysed by 4-hydroxy-tetrahydrodipicolinate reductase: dapB (NLK61_17445).
- (2S,4S)-4-Hydroxy-2,3,4,5-tetrahydrodipicolinate => 2,3,4,5-Tetrahydrodipicolinate. 2,3,4,5-Tetrahydrodipicolinate + NADP+ + H2O <=> (2S,4S)-4-Hydroxy-2,3,4,5-tetrahydrodipicolinate + NADPH + H+ (R04199, EC 1.17.1.8). Catalysed by 4-hydroxy-tetrahydrodipicolinate reductase: dapB.

Other genes on the map:
- asd (NLK61_23500): aspartate-semialdehyde dehydrogenase [K00133; EC 1.2.1.11]
